EMBL GEMs Roseivirga echinicomitans KMM 6058: Pyrimidine metabolism
Organism: Roseivirga echinicomitans KMM 6058
5 reactions and 4 genes.
The model file names no subsystems; reactions are grouped by the subsystem or pathway that their identifiers have in BiGG, VMH, KEGG or MetaCyc, so a group may be only a fragment of its pathway.

- CTP + H+ + H2O -> Ammonium + UTP in the cytosol. DCTP deaminase (EC 3.5.4.13), encoded by WP_068417952.1.
- H2O + UTP -> H+ + Phosphate + UDP in the cytosol. Nucleoside-triphosphatase (UTP) (EC 3.6.1.5), encoded by WP_068419035.1.
- Cytidine + ITP -> CMP + H+ + IDP in the cytosol. ITP:cytidine 5'-phosphotransferase (EC 2.7.1.48), encoded by WP_068419037.1.
- H+ + IDP + Phosphoenolpyruvate -> ITP + Pyruvate in the cytosol. Pyruvate kinase(5) (EC 2.7.1.40), encoded by WP_068411554.1.
- ITP + Uridine -> H+ + IDP + UMP in the cytosol. Uridine kinase (ITP:Uridine) (EC 2.7.1.48), encoded by WP_068419037.1.

Genes: WP_068417952.1, WP_068419037.1, WP_068419035.1, WP_068411554.1